# Protein biosynthesis > mRNA quality control > NMD Nonsense-Mediated Decay > eRF1-eRF3 aberrant mRNA detection complex > component eRF1

Organism: Schrenkiella parvula
Source: MapMan bin assignment (PLAZA 5.0)

Genes assigned to this bin (3):
- Sp2g18380
- Sp2g15730
- Sp1g11490

Identifier: 17.3.2.1.1
Parent bin: Protein biosynthesis > mRNA quality control > NMD Nonsense-Mediated Decay > eRF1-eRF3 aberrant mRNA detection complex
